Organism: Caballeronia novacaledonica. Proteins placed by automatic annotation (unreviewed entries).

Sub-pathway: L-threonine from L-aspartate
Step 1 of 5: aspartate kinase (EC 2.7.2.4). Genes: NOV72_04019 (A0A2U3I9M1)
  L-aspartate + ATP = 4-phospho-L-aspartate + ADP [RHEA:23776]
Step 2 of 5: aspartate-semialdehyde dehydrogenase (EC 1.2.1.11). Genes: asd (NOV72_01922, A0A2U3I3N8)
  L-aspartate 4-semialdehyde + phosphate + NADP(+) = 4-phospho-L-aspartate + NADPH + H(+) [RHEA:24284]
Step 4 of 5: homoserine kinase (EC 2.7.1.39). Genes: thrB (NOV72_01972, A0A2U3I3T7)
  L-homoserine + ATP = O-phospho-L-homoserine + ADP + H(+) [RHEA:13985]
Step 5 of 5: threonine synthase (EC 4.2.3.1). Genes: NOV72_03637 (A0A2U3I8B6)
  O-phospho-L-homoserine + H2O = L-threonine + phosphate [RHEA:10840]

Not placed at a step:
Other members. Genes: NOV72_03638 (A0A2U3I8J5)

Pathway: L-threonine biosynthesis (amino-acid biosynthesis) in Caballeronia novacaledonica.
